Organism: Cyanidioschyzon merolae
Source: MapMan bin assignment (Mercator4 X4, Ensembl Plants 39)

Genes assigned to this bin (1):
- CYME_CMR479C (p68 RNA helicase)

MapMan bin: RNA processing > RNA splicing > U2-type-intron-specific major spliceosome > U1 small nuclear ribonucleoprotein particle (snRNP) > DDX5 pre-mRNA splicing regulator
Identifier: 16.4.1.1.7
Parent bin: RNA processing > RNA splicing > U2-type-intron-specific major spliceosome > U1 small nuclear ribonucleoprotein particle (snRNP)
